Organism: Prunus persica
Source: PlantRegMap
Method: promoter scan with the factor's binding motif, no further support

Genes with the motif in their promoter (465):
Prupe.8G219000, Prupe.8G069200, Prupe.6G259700, Prupe.5G151400, Prupe.3G012500, Prupe.7G092500, Prupe.2G048600, Prupe.7G016200, Prupe.6G091700, Prupe.4G235100, Prupe.4G008000, Prupe.6G175100, Prupe.1G246900, Prupe.4G286700, Prupe.4G228600, Prupe.2G045800, Prupe.1G490300, Prupe.1G196400, Prupe.7G135700, Prupe.5G190000, Prupe.1G206800, Prupe.3G081200, Prupe.8G091900, Prupe.4G007100, Prupe.8G237200,
Prupe.3G035700, Prupe.3G213000, Prupe.1G012200, Prupe.1G418300, Prupe.6G105300, Prupe.1G476000, Prupe.3G095300, Prupe.1G006800, Prupe.6G030200, Prupe.6G281400, Prupe.2G313100, Prupe.1G204700, Prupe.2G263100, Prupe.3G183500, Prupe.4G134500, Prupe.2G293500, Prupe.7G031900, Prupe.6G174000, Prupe.2G098200, Prupe.3G080800, Prupe.1G249300, Prupe.8G147900, Prupe.3G076700, Prupe.7G010200, Prupe.8G107200,
Prupe.3G076600, Prupe.7G127900, Prupe.6G115900, Prupe.6G133800, Prupe.3G254900, Prupe.1G236100, Prupe.7G104600, Prupe.2G315200, Prupe.1G231200, Prupe.1G115400, Prupe.1G285900, Prupe.2G227800, Prupe.6G068500, Prupe.7G238700, Prupe.5G141100, Prupe.1G568200, Prupe.4G246200, Prupe.2G053500, Prupe.7G166000, Prupe.6G087500, Prupe.2G161800, Prupe.1G162700, Prupe.5G065700, Prupe.1G192900, Prupe.3G314400,
Prupe.3G135400, Prupe.5G017500, Prupe.7G245700, Prupe.7G010000, Prupe.7G063200, Prupe.2G062200, Prupe.6G259400, Prupe.6G175200, Prupe.7G185700, Prupe.8G016200, Prupe.6G252700, Prupe.1G517700, Prupe.6G339100, Prupe.2G053600, Prupe.8G074800, Prupe.3G235600, Prupe.6G319200, Prupe.1G107700, Prupe.1G521900, Prupe.3G296600, Prupe.3G266000, Prupe.2G236900, Prupe.6G232800, Prupe.6G159100, Prupe.7G219300,
Prupe.3G216500, Prupe.1G460500, Prupe.6G209700, Prupe.8G195700, Prupe.5G219200, Prupe.7G224300, Prupe.1G021100, Prupe.3G011100, Prupe.1G075500, Prupe.6G032500, Prupe.1G251000, Prupe.1G142300, Prupe.6G237900, Prupe.7G036000, Prupe.6G347900, Prupe.1G294700, Prupe.2G128000, Prupe.8G066600, Prupe.8G107700, Prupe.7G205400, Prupe.4G242300, Prupe.7G232400, Prupe.1G077300, Prupe.4G182200, Prupe.1G560600,
Prupe.7G149300, Prupe.1G032800, Prupe.7G265700, Prupe.4G088300, Prupe.8G195600, Prupe.3G033400, Prupe.4G229200, Prupe.3G188400, Prupe.4G203800, Prupe.8G025300, Prupe.4G150100, Prupe.1G227700, Prupe.8G185000, Prupe.6G295500, Prupe.1G346400, Prupe.2G072200, Prupe.8G259600, Prupe.5G192800, Prupe.3G126300, Prupe.7G165500, Prupe.7G136300, Prupe.4G265900, Prupe.8G037700, Prupe.4G280200, Prupe.3G196800,
Prupe.6G055500, Prupe.8G019400, Prupe.4G235000, Prupe.8G245000, Prupe.2G264200, Prupe.7G009500, Prupe.4G169600, Prupe.2G089000, Prupe.2G097600, Prupe.1G491800, Prupe.2G324200, Prupe.4G121800, Prupe.2G101400, Prupe.8G027400, Prupe.3G288500, Prupe.2G062300, Prupe.2G266300, Prupe.2G066300, Prupe.6G038200, Prupe.3G142600, Prupe.8G100100, Prupe.2G307400, Prupe.1G307700, Prupe.5G116000, Prupe.2G243500,
Prupe.4G135500, Prupe.4G011800, Prupe.1G247300, Prupe.1G544800, Prupe.1G484900, Prupe.8G068300, Prupe.1G035900, Prupe.1G554600, Prupe.7G199900, Prupe.7G204000, Prupe.4G082900, Prupe.2G074400, Prupe.4G188600, Prupe.4G203200, Prupe.1G222300, Prupe.5G000900, Prupe.4G182000, Prupe.7G151700, Prupe.4G204100, Prupe.1G075900, Prupe.5G189000, Prupe.1G520300, Prupe.2G030600, Prupe.5G021600, Prupe.2G277700,
Prupe.1G559700, Prupe.3G093300, Prupe.1G260800, Prupe.7G037700, Prupe.4G263200, Prupe.2G090300, Prupe.2G138100, Prupe.1G313200, Prupe.4G098500, Prupe.1G255400, Prupe.4G031400, Prupe.7G237200, Prupe.5G041500, Prupe.6G341200, Prupe.3G185800, Prupe.1G452100, Prupe.3G166100, Prupe.6G327100, Prupe.4G077100, Prupe.2G181200, Prupe.8G250300, Prupe.6G313500, Prupe.2G317300, Prupe.7G192200, Prupe.6G001100,
Prupe.7G108300, Prupe.1G278800, Prupe.6G281500, Prupe.3G042900, Prupe.2G121400, Prupe.6G348000, Prupe.5G131600, Prupe.1G204100, Prupe.7G044600, Prupe.1G534100, Prupe.4G067600, Prupe.2G298900, Prupe.7G013600, Prupe.2G162300, Prupe.6G145500, Prupe.8G033500, Prupe.1G010400, Prupe.1G571500, Prupe.3G163000, Prupe.4G196800, Prupe.7G000400, Prupe.2G248200, Prupe.6G254600, Prupe.2G200900, Prupe.5G169200,
Prupe.2G108500, Prupe.6G098600, Prupe.6G209800, Prupe.3G105900, Prupe.5G219900, Prupe.1G294600, Prupe.7G029900, Prupe.6G275600, Prupe.8G121600, Prupe.8G140500, Prupe.1G241200, Prupe.1G405500, Prupe.1G068400, Prupe.1G055900, Prupe.2G099200, Prupe.8G141700, Prupe.1G455200, Prupe.4G203000, Prupe.5G062200, Prupe.6G016000, Prupe.7G063400, Prupe.1G312500, Prupe.1G196500, Prupe.1G032000, Prupe.7G085000,
Prupe.1G268100, Prupe.1G204800, Prupe.1G021900, Prupe.6G342300, Prupe.1G490700, Prupe.1G200200, Prupe.5G132200, Prupe.6G262500, Prupe.6G017200, Prupe.2G078400, Prupe.5G092400, Prupe.1G494400, Prupe.6G292300, Prupe.3G311400, Prupe.1G443200, Prupe.7G232300, Prupe.2G029200, Prupe.6G054600, Prupe.4G229100, Prupe.5G156700, Prupe.2G263200, Prupe.6G309300, Prupe.1G232000, Prupe.4G062200, Prupe.2G022700,
Prupe.4G120500, Prupe.1G303000, Prupe.3G124700, Prupe.6G065300, Prupe.8G066000, Prupe.1G489000, Prupe.5G137800, Prupe.3G266100, Prupe.7G113700, Prupe.8G029200, Prupe.1G268600, Prupe.6G186900, Prupe.7G172200, Prupe.7G141200, Prupe.4G230400, Prupe.1G146600, Prupe.8G089100, Prupe.4G220800, Prupe.2G282400, Prupe.8G076200, Prupe.2G194900, Prupe.7G086000, Prupe.3G013400, Prupe.2G243400, Prupe.6G099500,
Prupe.2G192300, Prupe.1G001300, Prupe.8G145800, Prupe.3G117800, Prupe.5G114200, Prupe.2G103100, Prupe.7G224500, Prupe.3G309000, Prupe.3G047800, Prupe.8G133400, Prupe.6G088100, Prupe.7G187800, Prupe.3G227500, Prupe.1G187700, Prupe.2G303300, Prupe.1G336900, Prupe.7G164200, Prupe.2G068500, Prupe.1G205700, Prupe.4G205600, Prupe.4G031200, Prupe.5G226200, Prupe.1G245400, Prupe.2G122700, Prupe.2G227600,
Prupe.2G046500, Prupe.6G158100, Prupe.1G186800, Prupe.6G201300, Prupe.3G103100, Prupe.3G164600, Prupe.4G152400, Prupe.6G351400, Prupe.6G076300, Prupe.1G470700, Prupe.6G000700, Prupe.1G102500, Prupe.7G163200, Prupe.1G071400, Prupe.8G003100, Prupe.2G305100, Prupe.4G121300, Prupe.4G126500, Prupe.4G252400, Prupe.7G177100, Prupe.6G075000, Prupe.4G103000, Prupe.7G186300, Prupe.6G030400, Prupe.3G142400,
Prupe.2G136900, Prupe.3G250600, Prupe.8G217400, Prupe.4G196000, Prupe.5G155800, Prupe.4G286300, Prupe.4G005300, Prupe.2G296400, Prupe.6G189200, Prupe.1G574400, Prupe.2G174700, Prupe.3G263600, Prupe.8G185600, Prupe.8G132300, Prupe.6G350100, Prupe.3G265300, Prupe.6G214200, Prupe.1G153900, Prupe.2G169400, Prupe.3G081000, Prupe.1G544500, Prupe.8G260900, Prupe.7G252600, Prupe.1G577400, Prupe.2G192400,
Prupe.5G194000, Prupe.1G558000, Prupe.1G241000, Prupe.1G500700, Prupe.6G117400, Prupe.4G160300, Prupe.2G051100, Prupe.7G175200, Prupe.8G120400, Prupe.5G074600, Prupe.1G490200, Prupe.8G049000, Prupe.7G043800, Prupe.3G025900, Prupe.1G588100, Prupe.3G125900, Prupe.3G228500, Prupe.3G089700, Prupe.7G012000, Prupe.5G024400, Prupe.2G240700, Prupe.2G300900, Prupe.3G257600, Prupe.2G088900, Prupe.8G074500,
Prupe.4G240900, Prupe.3G306300, Prupe.1G457200, Prupe.4G181800, Prupe.2G245300, Prupe.2G271200, Prupe.1G150700, Prupe.6G198300, Prupe.5G211400, Prupe.2G132900, Prupe.7G165600, Prupe.6G341400, Prupe.4G120700, Prupe.1G540800, Prupe.8G195300, Prupe.1G181800, Prupe.3G263700, Prupe.1G475400, Prupe.5G143400, Prupe.6G274300, Prupe.5G104700, Prupe.2G089800, Prupe.3G120700, Prupe.4G238400, Prupe.7G028100,
Prupe.6G078600, Prupe.4G080800, Prupe.2G066000, Prupe.4G209000, Prupe.6G297000, Prupe.7G174300, Prupe.2G016500, Prupe.3G097500, Prupe.1G254300, Prupe.5G092100, Prupe.2G059600, Prupe.1G018300, Prupe.1G030600, Prupe.5G208600, Prupe.6G339200

Regulon: Prupe.2G177400 targets
